One subsystem of EMBL GEMs Paenibacillus larvae subsp larvae ATCC 9545, a genome-scale metabolic model of Paenibacillus larvae subsp larvae ATCC 9545: 8 reactions and 8 genes.
The model file names no subsystems; reactions are grouped by the subsystem or pathway that their identifiers have in BiGG, VMH, KEGG or MetaCyc, so a group may be only a fragment of its pathway.

1. Futalosine synthase
   Chorismate + H+ + IMP + Phosphoenolpyruvate → CO2 + 2 Phosphate + Pyruvate + Futalosine  (cytosol)
   Genes: WP_023482649.1

2. Futalosine hydrolase, EC 3.2.2.26
   H2O + Futalosine → Hypoxanthine + De-hypoxanthine futalosine  (cytosol)
   Genes: WP_036654280.1

3. Dehypoxanthinylfutalosine cyclase
   2 S-Adenosyl-L-methionine + 2 Flavodoxin reduced + De-hypoxanthine futalosine → 2 5'-Deoxyadenosine + 2 Flavodoxin semi oxidized + 2 L-Methionine + Cyclic de-hypoxanthine futalosine  (cytosol)
   Genes: WP_023483290.1 or WP_036657525.1

4. 1,4-dihydroxy-6-naphthoate synthase
   Cyclic de-hypoxanthine futalosine → 1,4-Dihydroxy-2-naphthoate + D-Glyceraldehyde  (cytosol)
   Genes: WP_023484199.1

5. Hydroxymethylpyrimidine kinase (CTP)
   4-Amino-5-hydroxymethyl-2-methylpyrimidine + CTP → 4-Amino-2-methyl-5-phosphomethylpyrimidine + CDP + H+  (cytosol)
   Genes: WP_023483621.1

6. Hydroxymethylpyrimidine kinase (UTP)
   4-Amino-5-hydroxymethyl-2-methylpyrimidine + UTP → 4-Amino-2-methyl-5-phosphomethylpyrimidine + H+ + UDP  (cytosol)
   Genes: WP_023483621.1

7. Hydroxymethylpyrimidine kinase (GTP)
   4-Amino-5-hydroxymethyl-2-methylpyrimidine + GTP → 4-Amino-2-methyl-5-phosphomethylpyrimidine + GDP + H+  (cytosol)
   Genes: WP_023483621.1

8. Phosphopantothenate-cysteine ligase, EC 6.3.2.5
   D-4'-Phosphopantothenate + CTP + L-Cysteine → N-((R)-4-Phosphopantothenoyl)-L-cysteine + CDP + H+ + Phosphate  (cytosol)
   Genes: WP_023483005.1 or WP_077584852.1

Subsystem: Vitamins and Cofactor Biosynthesis